Pathway: Pentose phosphate pathway - Calditerrivibrio nitroreducens
KEGG pathway cni00030
Organism: Calditerrivibrio nitroreducens (Prokaryotes > Bacteria > Deferribacterota > Calditerrivibrio)
The steps and any description are KEGG's general ones. This genome's genes are matched to them by orthology.
Class: Metabolism > Carbohydrate metabolism

[Pentose phosphate pathway, non-oxidative phase, fructose-6P => ribose-5P (module M00007, complete in this genome)]
1) D-Fructose 6-phosphate + D-Glyceraldehyde 3-phosphate <=> D-Erythrose 4-phosphate + D-Xylulose 5-phosphate (R01067, EC 2.2.1.1). Catalysed by transketolase: Calni_0419.
2) D-Erythrose 4-phosphate + D-Fructose 6-phosphate <=> Sedoheptulose 7-phosphate + D-Glyceraldehyde 3-phosphate. Sedoheptulose 7-phosphate + D-Glyceraldehyde 3-phosphate <=> D-Erythrose 4-phosphate + D-Fructose 6-phosphate (R08575, EC 2.2.1.2). Catalysed by transaldolase: Calni_1031.
3) Sedoheptulose 7-phosphate + D-Glyceraldehyde 3-phosphate <=> D-Ribose 5-phosphate + D-Xylulose 5-phosphate (R01641, EC 2.2.1.1). Catalysed by transketolase: Calni_0419.
4) D-Xylulose 5-phosphate <=> D-Ribulose 5-phosphate. D-Ribulose 5-phosphate <=> D-Xylulose 5-phosphate (R01529, EC 5.1.3.1). Catalysed by ribulose-phosphate 3-epimerase: Calni_1278.
5) D-Ribulose 5-phosphate <=> D-Ribose 5-phosphate. D-Ribose 5-phosphate <=> D-Ribulose 5-phosphate (R01056, EC 5.3.1.6). Catalysed by ribose 5-phosphate isomerase B: Calni_0593.

[Pentose phosphate pathway (Pentose phosphate cycle) (module M00004, partly present)]
1) beta-D-Glucose 6-phosphate => D-Glucono-1,5-lactone 6-phosphate. Reaction R02736 or R10907. No gene is listed for this step.
2) D-Glucono-1,5-lactone 6-phosphate => 6-Phospho-D-gluconate. Reaction R02035. No gene is listed for this step.
3) 6-Phospho-D-gluconate => D-Ribulose 5-phosphate. Reaction R01528 or R10221. No gene is listed for this step.
4) D-Ribulose 5-phosphate <=> D-Xylulose 5-phosphate. Reaction R01529 (Calni_1278), as in step 4 of module M00007.
5) From the product of step 3: D-Ribulose 5-phosphate <=> D-Ribose 5-phosphate. Reaction R01056 (Calni_0593), as in step 5 of module M00007.
6) D-Ribose 5-phosphate + D-Xylulose 5-phosphate <=> Sedoheptulose 7-phosphate + D-Glyceraldehyde 3-phosphate. Reaction R01641 (Calni_0419), as in step 3 of module M00007.
7) Sedoheptulose 7-phosphate + D-Glyceraldehyde 3-phosphate <=> D-Erythrose 4-phosphate + D-Fructose 6-phosphate. Reaction R08575 (Calni_1031), as in step 2 of module M00007.
8) D-Erythrose 4-phosphate + D-Xylulose 5-phosphate <=> D-Fructose 6-phosphate + D-Glyceraldehyde 3-phosphate. Reaction R01067 (Calni_0419), as in step 1 of module M00007.
9) D-Fructose 6-phosphate <=> alpha-D-Glucose 6-phosphate. alpha-D-Glucose 6-phosphate <=> D-Fructose 6-phosphate (R13199, EC 5.3.1.9). Catalysed by glucose-6-phosphate isomerase: Calni_1448.
10) alpha-D-Glucose 6-phosphate <=> beta-D-Glucose 6-phosphate (R02739, EC 5.3.1.9). Catalysed by glucose-6-phosphate isomerase: Calni_1448.

[Formaldehyde assimilation, ribulose monophosphate pathway (module M00345, partly present)]
1) D-Ribulose 5-phosphate + Formaldehyde <=> D-arabino-Hex-3-ulose 6-phosphate. Reaction R05338. No gene is listed for this step.
2) D-arabino-Hex-3-ulose 6-phosphate <=> D-Fructose 6-phosphate. Reaction R05339. No gene is listed for this step.
3) D-Fructose 6-phosphate => D-Fructose 1,6-bisphosphate. ATP + D-Fructose 6-phosphate <=> ADP + D-Fructose 1,6-bisphosphate (R00756, EC 2.7.1.11). Catalysed by 6-phosphofructokinase 1: Calni_1216.
4) D-Fructose 1,6-bisphosphate <=> D-Glyceraldehyde 3-phosphate. D-Fructose 1,6-bisphosphate <=> Glycerone phosphate + D-Glyceraldehyde 3-phosphate (R01068, EC 4.1.2.13). Catalysed by fructose-bisphosphate aldolase, class II: Calni_1933.

[Further reactions]
- D-Ribose 5-phosphate <=> 5-Phospho-alpha-D-ribose 1-diphosphate. ATP + D-Ribose 5-phosphate <=> AMP + 5-Phospho-alpha-D-ribose 1-diphosphate (R01049, EC 2.7.6.1). Catalysed by ribose-phosphate pyrophosphokinase: Calni_0239.
- D-Fructose 1,6-bisphosphate => D-Fructose 6-phosphate. D-Fructose 1,6-bisphosphate + H2O <=> D-Fructose 6-phosphate + Orthophosphate (R00762, EC 3.1.3.11). Catalysed by fructose-1,6-bisphosphatase I: Calni_1385.
- alpha-D-Glucose 6-phosphate <=> beta-D-Fructose 6-phosphate (R02740, EC 5.3.1.9). Catalysed by glucose-6-phosphate isomerase: Calni_1448.
- alpha-D-Ribose 1-phosphate <=> D-Ribose 5-phosphate (R01057, EC 5.4.2.2). Catalysed by phosphoglucomutase: Calni_1989; phosphomannomutase / phosphoglucomutase: Calni_1381.

[Modules complete in this genome]
- PRPP biosynthesis, ribose-5P => PRPP (M00005)
- Pentose phosphate pathway, non-oxidative phase, fructose-6P => ribose-5P (M00007)
